# glycogen storage disease IXC

Organism: Mus musculus
Source: Rat Genome Database disease ontology annotations
Evidence codes: ISO sequence orthology

A glycogen storage disease IX characterized by autosomal recessive inheritance of hepatomegaly, hypotonia, growth retardation, and liver dysfunction with onset in childhood and improvement of symptoms with age that has material basis in homozygous and compound heterozygous mutation in the PHKG2 gene on chromosome 16p11.

Genes annotated directly (1):
- Phkg2 (phosphorylase kinase, gamma 2 (testis)): ISO from CTD; ISO from OMIM; ISO from ClinVar PMID:12930917

Identifier: DOID:0111043
Synonyms: glycogenosis type 9C; glycogenosis type IXc; glycogen storage disease type 9C; glycogen storage disease type IXc; GSD9C; GSD IXC
Parent terms: is a glycogen storage disease IX; is a autosomal recessive disease
